Organism: Rhizobium johnstonii 3841. Proteins placed by automatic annotation (unreviewed entries).

Sub-pathway: L-tryptophan from chorismate
Step 1 of 5: anthranilate synthase (EC 4.1.3.27). Genes: trpE (RL3521, Q1MDG8)
  chorismate + L-glutamine = anthranilate + pyruvate + L-glutamate + H(+) [RHEA:21732]

Pathway: L-tryptophan biosynthesis (amino-acid biosynthesis) in Rhizobium johnstonii 3841.
